Pathway: Phenazine biosynthesis - Uruburuella testudinis
KEGG pathway ute00405
Organism: Uruburuella testudinis (Prokaryotes > Bacteria > Betaproteobacteria > Uruburuella)
Projected from a reference pathway through KEGG orthologs, so not all of it need apply to this organism.
Only part of this genome's gene assignments is listed here.
Class: Metabolism > Biosynthesis of other secondary metabolites

[Reactions]
Chorismate => Anthranilate. Chorismate + L-Glutamine <=> Anthranilate + Pyruvate + L-Glutamate (R00986, EC 4.1.3.27). Catalysed by anthranilate synthase component I: trpE (LVJ83_09490); anthranilate synthase component II: LVJ83_07660.
